# Sulfur relay system - Obesumbacterium proteus
KEGG pathway opo04122
Organism: Obesumbacterium proteus (Prokaryotes > Bacteria > Enterobacteria > Obesumbacterium)
The steps and any description are KEGG's general ones. This genome's genes are matched to them by orthology.
Class: Genetic Information Processing > Folding, sorting and degradation

Interactions and regulation (reference wiring, genes placed by orthology):
  Key: -> activation, -| inhibition, => induced expression, =| repressed expression, --- binding, -+- dissociation, ..> indirect effect, -/- lost interaction, ... state change.
  DSM2777_21090 [iscS] -> sseA
  DSM2777_21090 [iscS] -> DSM2777_02830 [tusA]
  DSM2777_02830 [tusA] -> DSM2777_05095 [tusD]
  DSM2777_05095 [tusD] -> DSM2777_05100 [tusC]; DSM2777_13825 [tusE]
  DSM2777_13825 [tusE] -> mnmA (binding/association)
  moaD --- DSM2777_12705 [moeB]
  moaD -> moaE
  DSM2777_18090 [ynjE] is linked to DSM2777_21090 [iscS] (relation type not given)
  DSM2777_21090 [iscS] -> DSM2777_12705 [moeB]
  DSM2777_05105 [tusB] -> DSM2777_05100 [tusC]
  DSM2777_21090 [iscS] -> DSM2777_19695 [thiI]
  DSM2777_19695 [thiI] --- DSM2777_01720 [thiF]
  DSM2777_01725 [thiS] -> DSM2777_01720 [thiF]

Genes:
  DSM2777_21090: cysteine desulfurase IscS [K04487; EC 2.8.1.7]
  sseA (DSM2777_17150): 3-mercaptopyruvate sulfurtransferase [K01011; EC 2.8.1.1, 2.8.1.2]
  DSM2777_02830: sulfurtransferase TusA [K04085; EC 2.8.1.-]
  DSM2777_05105: tRNA 2-thiouridine(34) synthase TusB [K07237]
  DSM2777_05100: sulfurtransferase [K07236]
  DSM2777_05095: sulfurtransferase [K07235; EC 2.8.1.-]
  DSM2777_13825: sulfur relay protein TusE [K11179; EC 2.8.1.-]
  mnmA (DSM2777_15090): tRNA(5-methylaminomethyl-2-thiouridine)-methyltransferase [K00566; EC 2.8.1.13]
  moaE (DSM2777_17820): molybdenum cofactor biosynthesis protein MoaE [K03635; EC 2.8.1.12]
  moaA (DSM2777_17835): cyclic pyranopterin phosphate synthase MoaA [K03639; EC 4.1.99.22]
  moaD (DSM2777_17825): molybdopterin synthase sulfur carrier subunit [K03636]
  DSM2777_18090: thiosulfate sulfurtransferase [K21028; EC 2.8.1.11]
  DSM2777_12705: molybdopterin-synthase adenylyltransferase [K21029; EC 2.7.7.80]
  moaC (DSM2777_17830): cyclic pyranopterin monophosphate synthase accessory protein [K03637; EC 4.6.1.17]
  mogA (DSM2777_06875): molybdopterin adenylyltransferase [K03831; EC 2.7.7.75]
  DSM2777_19695: tRNA 4-thiouridine(8) synthase ThiI [K03151; EC 2.8.1.4]
  DSM2777_01725: thiamine biosynthesis protein ThiS [K03154]
  DSM2777_01720: molybdopterin-synthase adenylyltransferase [K03148; EC 2.7.7.73]
